Organism: Pisum sativum
Source: MapMan bin assignment (PLAZA 5.0)

Glutaredoxin (32):
Psat4g029120 Psat5g274680 Psat3g186400 Psat4g029040 Psat4g025160 Psat3g025720 Psat3g186960 Psat4g029160 Psat2g157080 Psat3g160440 Psat1g142680 Psat3g024200 Psat6g021320 Psat6g167480 Psat0s980g0040 Psat6g167280 Psat1g187800 Psat3g025680 Psat3g161840 Psat1g201360 Psat3g187400 Psat6g167200 Psat4g029000 Psat6g167160 Psat0s2176g0160
Psat3g186200 Psat1g020880 Psat6g167440 Psat6g167400 Psat3g187360 Psat7g136880 Psat1g187840

MapMan bin: Protein modification > S-glutathionylation
Identifier: 18.8
Parent bin: Protein modification
Child terms with annotated genes: Protein modification > S-glutathionylation > glutaredoxin (32)
